7,8-dihydroneopterin triphosphate biosynthesis in Bacillus solimangrovi

Class: Cofactor biosynthesis. Proteins placed by automatic annotation (unreviewed entries).

Sub-pathway: 7,8-dihydroneopterin triphosphate from GTP
Step 1 of 1: GTP cyclohydrolase I (EC 3.5.4.16). Genes: folE (BFG57_00240, A0A1E5LHA2)
  GTP + H2O = 7,8-dihydroneopterin 3'-triphosphate + formate + H(+) [RHEA:17473]
